Integrated stress response (ISR) signaling pathway - Lolium perenne (perennial ryegrass)
KEGG pathway lper04156
Organism: Lolium perenne (perennial ryegrass) (Eukaryotes > Plants > Monocots > Grass family)
Derived from the reference map by orthology, which does not show that the pathway is active here.
Class: Cellular Processes > Cell growth and death

[Genes]
127295772: eukaryotic translation initiation factor 2 subunit alpha homolog [K03237]
127331370: eukaryotic translation initiation factor 2 subunit alpha homolog [K03237]
127305412: translation initiation factor eIF-2B subunit epsilon [K03240]
127313856: translation initiation factor eIF-2B subunit gamma [K03241]
127327083: translation initiation factor 2 subunit 3 [K03242]
127293693: translation initiation factor eIF-2B subunit delta [K03680]
127305047: translation initiation factor eIF-2B subunit beta [K03754]
127296664: chaperonin CPN60-1, mitochondrial-like [K04077; EC 5.6.1.7]
127299412: chaperonin CPN60-1, mitochondrial [K04077; EC 5.6.1.7]
127302196: ruBisCO large subunit-binding protein subunit alpha isoform X1 [K04077; EC 5.6.1.7]
127309032: ruBisCO large subunit-binding protein subunit beta, chloroplastic-like isoform X1 [K04077; EC 5.6.1.7]
127311597: ruBisCO large subunit-binding protein subunit beta, chloroplastic [K04077; EC 5.6.1.7]
127324683: chaperonin CPN60-like 2, mitochondrial [K04077; EC 5.6.1.7]
127331093: ruBisCO large subunit-binding protein subunit alpha, chloroplastic isoform X1 [K04077; EC 5.6.1.7]
127334981: ruBisCO large subunit-binding protein subunit beta, chloroplastic-like isoform X1 [K04077; EC 5.6.1.7]
127302042: heat shock protein 81-3 [K04079]
127308495: heat shock protein 90-1 [K04079]
127316912: heat shock protein 81-1 [K04079]
127330961: heat shock protein 90-1 [K04079]
127296062: serine/threonine-protein phosphatase PP1 [K06269; EC 3.1.3.16]
127305309: serine/threonine-protein phosphatase PP1 [K06269; EC 3.1.3.16]
127318088: serine/threonine-protein phosphatase PP1 [K06269; EC 3.1.3.16]
127318550: serine/threonine-protein phosphatase PP1-like [K06269; EC 3.1.3.16]
127327095: serine/threonine-protein phosphatase PP1-like [K06269; EC 3.1.3.16]
127330363: serine/threonine-protein phosphatase PP1-like [K06269; EC 3.1.3.16]
127333954: uncharacterized protein LOC127333954 [K06269; EC 3.1.3.16]
127346826: uncharacterized protein LOC127346826 [K06269; EC 3.1.3.16]
127347263: uncharacterized protein LOC127347263 [K06269; EC 3.1.3.16]
127349201: serine/threonine-protein phosphatase PP1-like [K06269; EC 3.1.3.16]
127349347: serine/threonine-protein phosphatase PP1 isozyme 2-like [K06269; EC 3.1.3.16]
127317600: serine/threonine-protein kinase TOR [K07203; EC 2.7.11.1]
127300082: regulatory-associated protein of TOR 1 isoform X1 [K07204]
127293452: target of rapamycin complex subunit LST8 [K08266]
127300225: autophagy-related protein 8D [K08341]
127314614: autophagy-related protein 8C [K08341]
127333337: autophagy-related protein 8A [K08341]
127337077: autophagy-related protein 8C [K08341]
127331411: lon protease homolog, mitochondrial isoform X1 [K08675; EC 3.4.21.53]
127296649: heat shock 70 kDa protein BIP1-like [K09490; EC 5.6.1.10]
127304314: luminal-binding protein 5-like [K09490; EC 5.6.1.10]
127308821: luminal-binding protein 3 [K09490; EC 5.6.1.10]
127313198: heat shock 70 kDa protein BIP5-like [K09490; EC 5.6.1.10]
127317120: heat shock 70 kDa protein BIP5-like [K09490; EC 5.6.1.10]
127319615: heat shock 70 kDa protein BIP5-like [K09490; EC 5.6.1.10]
127331388: heat shock 70 kDa protein BIP5-like [K09490; EC 5.6.1.10]
127335563: heat shock 70 kDa protein BIP5-like [K09490; EC 5.6.1.10]
127335570: heat shock 70 kDa protein BIP4-like [K09490; EC 5.6.1.10]
127342737: heat shock 70 kDa protein BIP5-like [K09490; EC 5.6.1.10]
127344135: heat shock 70 kDa protein BIP5-like [K09490; EC 5.6.1.10]
127307286: telomere length regulation protein [K11137]
127335370: eIF-2-alpha kinase GCN2 isoform X1 [K16196; EC 2.7.11.1]
127311355: TELO2-interacting protein 1 [K20403]
